Organism: Vibrio tapetis subsp. tapetis. Proteins placed by automatic annotation (unreviewed entries).

Sub-pathway: 2-amino-4-hydroxy-6-hydroxymethyl-7,8-dihydropteridine diphosphate from 7,8-dihydroneopterin triphosphate
Step 3 of 4: dihydroneopterin aldolase (EC 4.1.2.25); 7,8-dihydroneopterin epimerase (EC 5.1.99.8). Genes: folB (VTAP4600_A0191, A0A2N8Z8F6)
  7,8-dihydroneopterin = 6-hydroxymethyl-7,8-dihydropterin + glycolaldehyde [RHEA:10540]
  7,8-dihydroneopterin = 7,8-dihydromonapterin [RHEA:45328]

Sub-pathway: 7,8-dihydrofolate from 2-amino-4-hydroxy-6-hydroxymethyl-7,8-dihydropteridine diphosphate and 4-aminobenzoate
Step 1 of 2: dihydropteroate synthase (EC 2.5.1.15). Genes: folP (VTAP4600_A1591, A0A2N8ZCE0)
  (7,8-dihydropterin-6-yl)methyl diphosphate + 4-aminobenzoate = 7,8-dihydropteroate + diphosphate [RHEA:19949]
Step 2 of 2: tetrahydrofolate synthase (EC 6.3.2.17); dihydrofolate synthase (EC 6.3.2.12). Genes: folC (VTAP4600_A2160, A0A2N8ZE03)
  (6S)-5,6,7,8-tetrahydrofolyl-(gamma-L-Glu)(n) + L-glutamate + ATP = (6S)-5,6,7,8-tetrahydrofolyl-(gamma-L-Glu)(n+1) + ADP + phosphate + H(+) [RHEA:10580]
  7,8-dihydropteroate + L-glutamate + ATP = 7,8-dihydrofolate + ADP + phosphate + H(+) [RHEA:23584]
  10-formyltetrahydrofolyl-(gamma-L-Glu)(n) + L-glutamate + ATP = 10-formyltetrahydrofolyl-(gamma-L-Glu)(n+1) + ADP + phosphate + H(+) [RHEA:51904]
  (6R)-5,10-methylenetetrahydrofolyl-(gamma-L-Glu)(n) + L-glutamate + ATP = (6R)-5,10-methylenetetrahydrofolyl-(gamma-L-Glu)(n+1) + ADP + phosphate + H(+) [RHEA:51912]

Sub-pathway: 5,6,7,8-tetrahydrofolate from 7,8-dihydrofolate
Step 1 of 1: dihydrofolate reductase (EC 1.5.1.3). Genes: folA (VTAP4600_A0129, A0A2N8Z861)
  (6S)-5,6,7,8-tetrahydrofolate + NADP(+) = 7,8-dihydrofolate + NADPH + H(+) [RHEA:15009]

Not placed at a step:
Other members. Genes: VTAP4600_A0192 (A0A2N8Z8D5), folK (VTAP4600_A0269, A0A2N8Z8J1)

Pathway: tetrahydrofolate biosynthesis (cofactor biosynthesis) in Vibrio tapetis subsp. tapetis.
